Target: Nxn
Organism: Rattus norvegicus (translated from human by orthology)
Evidence: text mining, prediction, high-throughput screens or automatic expansion of pathway diagrams; not curated as such by hand
Identifier: A0A8I6A4C2

Text-mined or predicted regulation:
Transcription factors without a cited paper, each regulates transcription of Nxn: A0A8I5ZMQ8, E2f4, Egr1, Esr1, Fos, Gata2, Gata3, Hnf4a, Runx1, Tfap2c [PAZAR, DoRothEA confidence D]; A6HL66, A6IUK8, A6K4S7, Hbp1, Hhex, Hsf1, Lef1, Mbd1, Nr2f6, Tcf7l2, Tp63, Zfp658 [ReMap, DoRothEA confidence D]; Ets1 [JASPAR, PAZAR, DoRothEA confidence C]; Prdm14, Tp53 [PAZAR, ReMap, DoRothEA confidence B]; Zhx2 [ARACNe-GTEx, ReMap, DoRothEA confidence C]